Threonine and Lysine Metabolism in Nitrosospira multiformis ATCC 25196
Subsystem of EMBL GEMs Nitrosospira multiformis ATCC 25196, a genome-scale metabolic model of Nitrosospira multiformis ATCC 25196. It holds 13 reactions and 15 genes.
The model file names no subsystems; reactions are grouped by the subsystem or pathway that their identifiers have in BiGG, VMH, KEGG or MetaCyc, so a group may be only a fragment of its pathway.

1. Aspartate-semialdehyde dehydrogenase, EC 1.2.1.11
   L-Aspartate 4-semialdehyde + NADP+ + Phosphate ⇌ 4-Phospho-L-aspartate + H+ + NADPH  (cytosol)
   Genes: WP_011381232.1

2. Aspartate kinase, EC 2.7.2.4
   L-Aspartate + ATP ⇌ 4-Phospho-L-aspartate + ADP  (cytosol)
   Genes: WP_011381256.1

3. L-allo-threonine dehydrogenase, EC 1.1.1.381
   L-Allo-threonine + NADP+ ⇌ L-2-Amino-3-oxobutanoate + H+ + NADPH  (cytosol)
   Genes: WP_011380093.1 or WP_041352522.1

4. Dihydrodipicolinate synthase
   L-Aspartate 4-semialdehyde + Pyruvate → 2,3-Dihydrodipicolinate + H+ + 2 H2O  (cytosol)
   Genes: WP_011380872.1

5. Dihydrodipicolinate reductase (NADPH), EC 1.3.1.26
   2,3-Dihydrodipicolinate + H+ + NADPH → NADP+ + 2,3,4,5-Tetrahydrodipicolinate  (cytosol)
   Genes: WP_011379839.1

6. Tetrahydrodipicolinate succinylase, EC 2.3.1.117
   H2O + Succinyl-CoA + 2,3,4,5-Tetrahydrodipicolinate → CoA + N-Succinyl-2-L-amino-6-oxoheptanedioate  (cytosol)
   Genes: WP_011381166.1

7. Succinyldiaminopimelate transaminase, EC 2.6.1.17
   2-Oxoglutarate + N-Succinyl-LL-2,6-diaminoheptanedioate ⇌ L-Glutamate + N-Succinyl-2-L-amino-6-oxoheptanedioate  (cytosol)
   Genes: WP_011381165.1

8. Homoserine kinase, EC 2.7.1.39
   ATP + L-Homoserine → ADP + H+ + O-Phospho-L-homoserine  (cytosol)
   Genes: WP_011379927.1

9. Threonine synthase, EC 4.2.3.1
   H2O + O-Phospho-L-homoserine → Phosphate + L-Threonine  (cytosol)
   Genes: WP_011380882.1

10. Succinyl-diaminopimelate desuccinylase, EC 3.5.1.18
   H2O + N-Succinyl-LL-2,6-diaminoheptanedioate → LL-2,6-Diaminoheptanedioate + Succinate  (cytosol)
   Genes: WP_011381167.1

11. Diaminopimelate epimerase, EC 5.1.1.7
   LL-2,6-Diaminoheptanedioate ⇌ Meso-2,6-Diaminoheptanedioate  (cytosol)
   Genes: WP_011381830.1

12. Diaminopimelate decarboxylase, EC 4.1.1.20
   Meso-2,6-Diaminoheptanedioate + H+ → CO2 + L-Lysine  (cytosol)
   Genes: WP_011381948.1 or WP_080557663.1

13. Lysine decarboxylase, EC 4.1.1.18
   H+ + L-Lysine → 1,5-Diaminopentane + CO2  (cytosol)
   Genes: WP_041352407.1

Genes: WP_011381232.1, WP_011381256.1, WP_011380093.1, WP_041352522.1, WP_011381948.1, WP_080557663.1, WP_011381830.1, WP_011379839.1, WP_011380872.1, WP_011379927.1, WP_041352407.1, WP_011381167.1, WP_011381165.1, WP_011381166.1, WP_011380882.1